One subsystem of AGORA2 Haemophilus paraphrohaemolyticus HK411, a genome-scale metabolic model of Haemophilus paraphrohaemolyticus HK411, version 2.01: 4 reactions and 4 genes.
Reactions are grouped by the subsystem they have in other AGORA2 strains.

- Adenine + 5-Phospho-alpha-D-ribose 1-diphosphate → AMP + Diphosphate in the cytoplasm. Adenine Phosphoribosyltransferase (EC 2.4.2.7, 2.4.2.8), encoded by HMPREF1054_RS03715. Rhea 16612; KEGG R00190; MetaNetX MNXR95482.
- Guanine + 5-Phospho-alpha-D-ribose 1-diphosphate → GMP + Diphosphate in the cytoplasm. Guanine Phosphoribosyltransferase (EC 2.4.2.22, 2.4.2.7, 2.4.2.8), encoded by HMPREF1054_RS08950 or HMPREF1054_RS01410. Rhea 25427; KEGG R01229; MetaNetX MNXR100409.
- Hypoxanthine + 5-Phospho-alpha-D-ribose 1-diphosphate → IMP + Diphosphate in the cytoplasm. Hypoxanthine Phosphoribosyltransferase (Hypoxanthine) (EC 2.4.2.8), encoded by HMPREF1054_RS08950. Rhea 17976; KEGG R01132; MetaNetX MNXR100752.
- 5-Phospho-alpha-D-ribose 1-diphosphate + uracil → Diphosphate + UMP in the cytoplasm. uracil phosphoribosyltransferase (EC 2.4.2.9), encoded by unknown gene and HMPREF1054_RS04340. KEGG R00966; MetaNetX MNXR105142.

Subsystem: Nucleotide salvage pathway